Pathway: Two-component system - Oxalobacter vibrioformis
KEGG pathway ovb02020
Organism: Oxalobacter vibrioformis (Prokaryotes > Bacteria > Betaproteobacteria > Oxalobacter)
Projected from a reference pathway through KEGG orthologs, so not all of it need apply to this organism.
Only part of this genome's gene assignments is listed here.
Class: Environmental Information Processing > Signal transduction

Interactions and regulation (reference wiring, genes placed by orthology)
  Key: -> activation, -| inhibition, => induced expression, =| repressed expression, --- binding, -+- dissociation, ..> indirect effect, -/- lost interaction, ... state change.
  Orthophosphate is linked to phoR (relation type not given)
  Potassium cation is linked to NB640_02055 [envZ] (relation type not given)
  NB640_02055 [envZ] -> ompR (phosphorylation)
  L-Noradrenaline/L-Adrenaline -> NB640_09185 [qseC]
  NB640_09185 [qseC] -> NB640_09190 [qseB] (phosphorylation)
  NB640_09190 [qseB] => NB640_09765 [fliC]/NB640_09920 [fliC]/NB640_10150 [fliC]; flhD; flhC
  Nitrogen is linked to glnL and NB640_05410 [ntrY] (relation type not given)
  glnL -> ntrC (phosphorylation)
  L-Noradrenaline/L-Adrenaline is linked to NB640_09185 [qseC] (relation type not given)
  cheA -> NB640_09720 [cheB] (phosphorylation)

Genes
  NB640_03055: chemotaxis protein CheR [K00575; EC 2.1.1.80]
  NB640_02835: [protein-PII] uridylyltransferase [K00990; EC 2.7.7.59]
  dnaA (NB640_06455): chromosomal replication initiator protein [K02313]
  flgM (NB640_09780): negative regulator of flagellin synthesis FlgM [K02398]
  flhC (NB640_09675): flagellar transcriptional regulator FlhC [K02402]
  flhD (NB640_09670): flagellar transcriptional regulator FlhD [K02403]
  NB640_09765: flagellin [K02406]
  NB640_09920: flagellin [K02406]
  NB640_10150: flagellin [K02406]
  rpoN (NB640_04215): RNA polymerase sigma-54 factor [K03092]
  cheA (NB640_09705): chemotaxis protein CheA [K03407; EC 2.7.13.3]
  NB640_09720: chemotaxis response regulator protein-glutamate methylesterase [K03412; EC 3.1.1.61, 3.5.1.44]
  phoR (NB640_10190): phosphate regulon sensor histidine kinase PhoR [K07636; EC 2.7.13.3]
  NB640_02055: ATP-binding protein [K07638; EC 2.7.13.3]
  NB640_09185: ATP-binding protein [K07645; EC 2.7.13.3]
  ompR (NB640_02060): two-component system, OmpR family, phosphate regulon response regulator OmpR [K07659]
  NB640_09190: response regulator [K07666]
  glnL (NB640_02610): nitrogen regulation protein NR(II) [K07708; EC 2.7.13.3]
  ntrC (NB640_02605): two-component system, NtrC family, nitrogen regulation response regulator GlnG [K07712]
  oxlT (NB640_04855): MFS transporter, OFA family, oxalate/formate antiporter [K08177]
  oxlT (NB640_06125): MFS transporter, OFA family, oxalate/formate antiporter [K08177]
  NB640_00450: M15 family metallopeptidase [K08641; EC 3.4.13.22]
  NB640_05410: ATP-binding protein [K13598; EC 2.7.13.3]
  NB640_10630: low molecular weight phosphotyrosine protein phosphatase [K25307; EC 3.1.3.48]
